A KEGG organism pathway
Organism: Crenobacter cavernae (Prokaryotes > Bacteria > Betaproteobacteria > Crenobacter)
The steps and any description are KEGG's general ones. This genome's genes are matched to them by orthology.

Reactions
* Geranylgeranyl diphosphate => Prephytoene diphosphate. 2 Geranylgeranyl diphosphate <=> Diphosphate + Prephytoene diphosphate (R02065, EC 2.5.1.32). Catalysed by 15-cis-phytoene synthase: hpnD (DWG20_14875).
* Prephytoene diphosphate => 15-cis-Phytoene. Prephytoene diphosphate <=> Diphosphate + 15-cis-Phytoene (R04218, EC 2.5.1.32). Catalysed by 15-cis-phytoene synthase: hpnD.
* Prephytoene diphosphate => 15-cis-Phytoene. Prephytoene diphosphate <=> all-trans-Phytoene + Diphosphate (R07270, EC 2.5.1.32). Catalysed by 15-cis-phytoene synthase: hpnD.

Name of this pathway: Carotenoid biosynthesis - Crenobacter cavernae
KEGG pathway ccah00906
Class: Metabolism > Metabolism of terpenoids and polyketides
